Pathway: Cysteine and methionine metabolism - Hydrogenimonas thermophila
KEGG pathway htm00270
Organism: Hydrogenimonas thermophila (Prokaryotes > Bacteria > Campylobacterota > Hydrogenimonas)
Genes are placed on KEGG's reference pathway by orthology. The organism may not use every step.
Class: Metabolism > Amino acid metabolism

Cysteine and methionine are sulfur-containing amino acids. Cysteine is synthesized from serine through different pathways in different organism groups. In bacteria and plants, cysteine is converted from serine (via acetylserine) by transfer of hydrogen sulfide. In animals, methionine-derived homocysteine is used as sulfur source and its condensation product with serine (cystathionine) is converted to cysteine. Cysteine is metabolized to pyruvate in multiple routes. Methionine is an essential amino acid, which animals cannot synthesize. In bacteria and plants, methionine is synthesized from aspartate. S-Adenosylmethionine (SAM), synthesized from methionine and ATP, is a methyl group donor in many important transfer reactions including DNA methylation for regulation of gene expression. SAM may also be used to regenerate methionine in the methionine salvage pathway.

## Cysteine biosynthesis, serine => cysteine (module M00021, complete in this genome)
1. L-Serine <=> O-Acetyl-L-serine. L-Serine + Acetyl-CoA <=> O-Acetyl-L-serine + CoA (R00586, EC 2.3.1.30). Catalysed by serine O-acetyltransferase: cysE (RZR91_06835).
2. O-Acetyl-L-serine + Hydrogen sulfide => L-Cysteine. O-Acetyl-L-serine + Hydrogen sulfide <=> L-Cysteine + Acetate (R00897, EC 2.5.1.47). Catalysed by cysteine synthase: cysK (RZR91_01770), cysK (RZR91_06045).

## Methionine biosynthesis, aspartate => homoserine => methionine (module M00017, partly present)
1. L-Aspartate => 4-Phospho-L-aspartate. ATP + L-Aspartate <=> ADP + 4-Phospho-L-aspartate (R00480, EC 2.7.2.4). Catalysed by aspartate kinase: RZR91_05120.
2. 4-Phospho-L-aspartate => L-Aspartate 4-semialdehyde. L-Aspartate 4-semialdehyde + Orthophosphate + NADP+ <=> 4-Phospho-L-aspartate + NADPH + H+ (R02291, EC 1.2.1.11). Catalysed by aspartate-semialdehyde dehydrogenase: RZR91_02535.
3. L-Aspartate 4-semialdehyde <=> L-Homoserine. L-Homoserine + NAD+ <=> L-Aspartate 4-semialdehyde + NADH + H+ (R01773, EC 1.1.1.3). Catalysed by homoserine dehydrogenase: RZR91_11405. Alternatively: L-Homoserine + NADP+ <=> L-Aspartate 4-semialdehyde + NADPH + H+ (R01775, EC 1.1.1.3). Catalysed by homoserine dehydrogenase: RZR91_11405.
4. L-Homoserine <=> O-Succinyl-L-homoserine. Succinyl-CoA + L-Homoserine <=> CoA + O-Succinyl-L-homoserine (R01777, EC 2.3.1.46). Catalysed by homoserine O-acetyltransferase/O-succinyltransferase: RZR91_09895.
5. O-Succinyl-L-homoserine => L-Cystathionine. Reaction R03260. No gene is listed for this step.
6. From the product of step 3: L-Homoserine => O-Phospho-L-homoserine. ATP + L-Homoserine <=> ADP + O-Phospho-L-homoserine (R01771, EC 2.7.1.39). Catalysed by homoserine kinase: thrB (RZR91_02365).
7. O-Phospho-L-homoserine => L-Cystathionine. Reaction R13363. No gene is listed for this step.
8. L-Cystathionine => L-Homocysteine. L-Cystathionine + H2O <=> L-Homocysteine + Ammonia + Pyruvate (R01286, EC 4.4.1.13). Catalysed by cysteine-S-conjugate beta-lyase: RZR91_03780.
9. L-Homocysteine => L-Methionine. 5-Methyltetrahydrofolate + L-Homocysteine <=> Tetrahydrofolate + L-Methionine (R00946, EC 2.1.1.13). Catalysed by 5-methyltetrahydrofolate--homocysteine methyltransferase: metH (RZR91_02985). Alternatively: 5-Methyltetrahydropteroyltri-L-glutamate + L-Homocysteine <=> Tetrahydropteroyltri-L-glutamate + L-Methionine (R04405, EC 2.1.1.14). Catalysed by 5-methyltetrahydropteroyltriglutamate--homocysteine methyltransferase: metE (RZR91_05565).

## Further reactions
- L-Methionine => S-Adenosyl-L-methionine. Orthophosphate + Diphosphate + S-Adenosyl-L-methionine <=> ATP + L-Methionine + H2O (R00177, EC 2.5.1.6). Catalysed by S-adenosylmethionine synthetase: metK (RZR91_02190).
- S-Adenosylmethioninamine => 5'-Methylthioadenosine. S-Adenosylmethioninamine + Putrescine <=> 5'-Methylthioadenosine + Spermidine (R01920, EC 2.5.1.16). Catalysed by spermidine synthase: RZR91_12400.
- 5'-Methylthioadenosine => 5-Methylthio-D-ribose. 5'-Methylthioadenosine + H2O <=> Adenine + 5-Methylthio-D-ribose (R01401, EC 3.2.2.9). Catalysed by adenosylhomocysteine/aminodeoxyfutalosine nucleosidase: RZR91_04780.
- 5'-Methylthioadenosine => S-Methyl-5-thio-D-ribose 1-phosphate. 5'-Methylthioadenosine + Orthophosphate <=> Adenine + S-Methyl-5-thio-D-ribose 1-phosphate (R01402, EC 2.4.2.28). Catalysed by purine-nucleoside/S-methyl-5'-thioadenosine phosphorylase / adenosine deaminase: pgeF (RZR91_12455).
- S-Adenosyl-L-homocysteine => S-Ribosyl-L-homocysteine. S-Adenosyl-L-homocysteine + H2O <=> S-Ribosyl-L-homocysteine + Adenine (R00194, EC 3.2.2.9). Catalysed by adenosylhomocysteine/aminodeoxyfutalosine nucleosidase: RZR91_04780.
- S-Ribosyl-L-homocysteine => L-Homocysteine. S-Ribosyl-L-homocysteine <=> (S)-4,5-Dihydroxypentane-2,3-dione + L-Homocysteine (R01291, EC 4.4.1.21). Catalysed by S-ribosylhomocysteine lyase: luxS (RZR91_00600).
- Methanethiol => L-Methionine. O-Acetyl-L-homoserine + Methanethiol <=> L-Methionine + Acetate (R00651, EC 2.5.1.49). Catalysed by O-acetylhomoserine (thiol)-lyase: RZR91_02095, RZR91_06080, RZR91_09900.
- L-Homoserine => O-Acetyl-L-homoserine. Acetyl-CoA + L-Homoserine <=> CoA + O-Acetyl-L-homoserine (R01776, EC 2.3.1.31). Catalysed by homoserine O-acetyltransferase/O-succinyltransferase: RZR91_09895.
- O-Acetyl-L-homoserine => L-Homocysteine. O-Acetyl-L-homoserine + Hydrogen sulfide <=> L-Homocysteine + Acetate (R01287, EC 2.5.1.49). Catalysed by O-acetylhomoserine (thiol)-lyase: RZR91_02095, RZR91_06080, RZR91_09900.
- O-Acetyl-L-homoserine => L-Homocysteine. O-Acetyl-L-homoserine + Thiosulfate + Thioredoxin + H+ <=> L-Homocysteine + Sulfite + Thioredoxin disulfide + Acetate (R02026). Catalysed by O-acetylhomoserine (thiol)-lyase: RZR91_02095, RZR91_06080, RZR91_09900.
- 2-Oxobutanoate <=> (S)-2-Aminobutanoate. (S)-2-Aminobutanoate + 2-Oxoglutarate <=> 2-Oxobutanoate + L-Glutamate (R10991, EC 2.6.1.42). Catalysed by branched-chain amino acid aminotransferase: RZR91_11335.
- L-Cysteine <=> Pyruvate. L-Cysteine + H2O <=> Hydrogen sulfide + Pyruvate + Ammonia (R00782, EC 4.4.1.13). Catalysed by cysteine-S-conjugate beta-lyase: RZR91_03780.
- 3-Sulfino-L-alanine => 3-Sulfinylpyruvate. 3-Sulfino-L-alanine + 2-Oxoglutarate <=> 3-Sulfinylpyruvate + L-Glutamate (R02619, EC 2.6.1.1). Catalysed by aspartate aminotransferase: RZR91_05570.
- Mercaptopyruvate => Pyruvate. Mercaptopyruvate + Thioredoxin <=> Hydrogen sulfide + Pyruvate + Thioredoxin disulfide (R03105, EC 2.8.1.2). Catalysed by thiosulfate/3-mercaptopyruvate sulfurtransferase: RZR91_00180.
- L-Cysteine <=> Mercaptopyruvate. L-Cysteine + 2-Oxoglutarate <=> Mercaptopyruvate + Glutamate (R00896, EC 2.6.1.1). Catalysed by aspartate aminotransferase: RZR91_05570.
- L-Cysteate <=> 3-Sulfopyruvate. L-Cysteate + 2-Oxoglutarate <=> 3-Sulfopyruvate + L-Glutamate (R02433, EC 2.6.1.1). Catalysed by aspartate aminotransferase: RZR91_05570.
- L-Cystine => Thiocysteine. L-Cystine + H2O <=> Pyruvate + Ammonia + Thiocysteine (R02408, EC 4.4.1.13). Catalysed by cysteine-S-conjugate beta-lyase: RZR91_03780.
- 3-Phosphonooxypyruvate <=> 3-Phospho-D-glycerate. 3-Phospho-D-glycerate + NAD+ <=> 3-Phosphonooxypyruvate + NADH + H+ (R01513, EC 1.1.1.95). Catalysed by D-3-phosphoglycerate dehydrogenase / 2-oxoglutarate reductase: serA (RZR91_09435).
- O-Phospho-L-serine => L-Cysteine. O-Phospho-L-serine + Hydrogen sulfide <=> L-Cysteine + Orthophosphate (R07274, EC 2.5.1.47). Catalysed by cysteine synthase: cysK.
- (2R)-3-Sulfolactate <=> 3-Sulfopyruvate. (2R)-3-Sulfolactate + NAD+ <=> 3-Sulfopyruvate + NADH + H+ (R07136, EC 1.1.1.37). Catalysed by malate dehydrogenase: mdh (RZR91_07125).

## Modules complete in this genome
- Cysteine biosynthesis, serine => cysteine (M00021)
